Glycine biosynthesis in Methanocorpusculum labreanum Z

Class: Amino-acid biosynthesis. Proteins placed by automatic annotation (unreviewed entries).

Sub-pathway: glycine from L-serine
Step 1 of 1: glycine hydroxymethyltransferase (EC 2.1.2.1). Genes: glyA (Mlab_1356, A2ST67)
  (6R)-5,10-methylene-5,6,7,8-tetrahydrofolate + glycine + H2O = (6S)-5,6,7,8-tetrahydrofolate + L-serine [RHEA:15481]
